Organism: Thermoflavifilum aggregans. Proteins placed by automatic annotation (unreviewed entries).

Sub-pathway: UDP from UMP (UMPK route)
Step 1 of 1: UMP kinase (EC 2.7.4.22). Genes: pyrH (BXY57_0310, A0A2M9CSG0)
  UMP + ATP = UDP + ADP [RHEA:24400]

Sub-pathway: CTP from UDP
Step 2 of 2: CTP synthase (glutamine hydrolyzing) (EC 6.3.4.2). Genes: pyrG (BXY57_1825, A0A2M9CWG3)
  UTP + L-glutamine + ATP + H2O = CTP + L-glutamate + ADP + phosphate + 2 H(+) [RHEA:26426]
  UTP + NH4(+) + ATP = CTP + ADP + phosphate + 2 H(+) [RHEA:16597]
  L-glutamine + H2O = L-glutamate + NH4(+) [RHEA:15889]

Pathway: CTP biosynthesis via de novo pathway (pyrimidine metabolism) in Thermoflavifilum aggregans.
